Photosynthesis > photophosphorylation > photosystem II > photosynthetic acclimation > non-photochemical quenching (NPQ) > qE/qZ-type quenching
Populus trichocarpa, MapMan bin assignment (PLAZA 5.0)

Identifier: 1.1.1.5.3.1
Parent bin: Photosynthesis > photophosphorylation > photosystem II > photosynthetic acclimation > non-photochemical quenching (NPQ)
Child terms with annotated genes: Photosynthesis > photophosphorylation > photosystem II > photosynthetic acclimation > non-photochemical quenching (NPQ) > qE/qZ-type quenching > pH-sensor protein (PsbS) (1); Photosynthesis > photophosphorylation > photosystem II > photosynthetic acclimation > non-photochemical quenching (NPQ) > qE/qZ-type quenching > xanthophyll cycle (4); Photosynthesis > photophosphorylation > photosystem II > photosynthetic acclimation > non-photochemical quenching (NPQ) > qE/qZ-type quenching > regulatory protein (FLAP1) (3); Photosynthesis > photophosphorylation > photosystem II > photosynthetic acclimation > non-photochemical quenching (NPQ) > qE/qZ-type quenching > regulatory protein (DLDG1) (2); Photosynthesis > photophosphorylation > photosystem II > photosynthetic acclimation > non-photochemical quenching (NPQ) > qE/qZ-type quenching > regulatory protein (YCF10) (2)

Photosynthesis > photophosphorylation > photosystem II > photosynthetic acclimation > non-photochemical quenching (NPQ) > qE/qZ-type quenching > pH-sensor protein (PsbS) (1):
- LOC7463155 (photosystem II 22 kDa protein, chloroplastic)

Photosynthesis > photophosphorylation > photosystem II > photosynthetic acclimation > non-photochemical quenching (NPQ) > qE/qZ-type quenching > xanthophyll cycle (4):
- LOC18094985 (zeaxanthin epoxidase, chloroplastic)
- LOC7462609 (zeaxanthin epoxidase, chloroplastic)
- LOC7474648 (violaxanthin de-epoxidase, chloroplastic)
- LOC7489733 (zeaxanthin epoxidase, chloroplastic)

Photosynthesis > photophosphorylation > photosystem II > photosynthetic acclimation > non-photochemical quenching (NPQ) > qE/qZ-type quenching > regulatory protein (FLAP1) (3):
LOC18098934 LOC112323273 Potri.013G036201

Photosynthesis > photophosphorylation > photosystem II > photosynthetic acclimation > non-photochemical quenching (NPQ) > qE/qZ-type quenching > regulatory protein (DLDG1) (2):
LOC18107888, LOC7487233

Photosynthesis > photophosphorylation > photosystem II > photosynthetic acclimation > non-photochemical quenching (NPQ) > qE/qZ-type quenching > regulatory protein (YCF10) (2):
cemA, Potri.016G094100
